Glycolysis in Schinkia azotoformans LMG 9581

Class: Carbohydrate degradation. Proteins placed by automatic annotation (unreviewed entries).

Sub-pathway: D-glyceraldehyde 3-phosphate and glycerone phosphate from D-glucose
Step 2 of 4: glucose-6-phosphate isomerase (EC 5.3.1.9). Genes: pgi (BAZO_18136, K6D575)
  alpha-D-glucose 6-phosphate = beta-D-fructose 6-phosphate [RHEA:11816]
Step 3 of 4: 6-phosphofructokinase (EC 2.7.1.11). Genes: pfkA (BAZO_18426, K6DR36)
  beta-D-fructose 6-phosphate + ATP = beta-D-fructose 1,6-bisphosphate + ADP + H(+) [RHEA:16109]

Sub-pathway: D-glyceraldehyde 3-phosphate from glycerone phosphate
Step 1 of 1: triose-phosphate isomerase (EC 5.3.1.1). Genes: tpiA (BAZO_07694, K6D5F6)
  D-glyceraldehyde 3-phosphate = dihydroxyacetone phosphate [RHEA:18585]

Sub-pathway: pyruvate from D-glyceraldehyde 3-phosphate
Step 2 of 5: phosphoglycerate kinase (EC 2.7.2.3). Genes: pgk (BAZO_07689, K6E3E5)
  (2R)-3-phosphoglycerate + ATP = (2R)-3-phospho-glyceroyl phosphate + ADP [RHEA:14801]
Step 3 of 5: phosphoglycerate mutase (2,3-diphosphoglycerate-dependent) (EC 5.4.2.11); phosphoglycerate mutase (2,3-diphosphoglycerate-independent) (EC 5.4.2.12). Genes: gpmI (BAZO_07699, K6DI07)
  (2R)-2-phosphoglycerate = (2R)-3-phosphoglycerate [RHEA:15901]
Step 4 of 5: phosphopyruvate hydratase (EC 4.2.1.11). Genes: eno (BAZO_07704, K6DHF4)
  (2R)-2-phosphoglycerate = phosphoenolpyruvate + H2O [RHEA:10164]
